Lipoic acid metabolism - Oryza brachyantha (malo sina)
KEGG pathway obr00785
Organism: Oryza brachyantha (malo sina) (Eukaryotes > Plants > Monocots > Grass family)
Genes are placed on KEGG's reference pathway by orthology. The organism may not use every step.
Class: Metabolism > Metabolism of cofactors and vitamins

[Pyruvate oxidation, pyruvate => acetyl-CoA (module M00307, complete in this genome)]
1) Pyruvate + Thiamin diphosphate => 2-(alpha-Hydroxyethyl)thiamine diphosphate. Pyruvate + Thiamin diphosphate <=> 2-(alpha-Hydroxyethyl)thiamine diphosphate + CO2 (R00014, EC 1.2.4.1). Catalysed by pyruvate dehydrogenase E1 component subunit alpha: 102716846, 102722954, 102708250; pyruvate dehydrogenase E1 component subunit beta: 102717415, 102703538, 102712383, 102719045.
2) 2-(alpha-Hydroxyethyl)thiamine diphosphate + Enzyme N6-(lipoyl)lysine <=> [Dihydrolipoyllysine-residue acetyltransferase] S-acetyldihydrolipoyllysine + Thiamin diphosphate (R03270, EC 1.2.4.1). Catalysed by pyruvate dehydrogenase E1 component subunit alpha: 102716846, 102722954, 102708250; pyruvate dehydrogenase E1 component subunit beta: 102717415, 102703538, 102712383, 102719045.
3) [Dihydrolipoyllysine-residue acetyltransferase] S-acetyldihydrolipoyllysine => Acetyl-CoA + Enzyme N6-(dihydrolipoyl)lysine. Acetyl-CoA + Enzyme N6-(dihydrolipoyl)lysine <=> CoA + [Dihydrolipoyllysine-residue acetyltransferase] S-acetyldihydrolipoyllysine (R02569, EC 2.3.1.12). Catalysed by pyruvate dehydrogenase E2 component (dihydrolipoyllysine-residue acetyltransferase): 102716307, 102713554, 102699713, 102713977, 102721889, 102713292.
- Alternative to steps 1-3: Pyruvate => Acetyl-CoA. Pyruvate + CoA + NAD+ <=> Acetyl-CoA + CO2 + NADH + H+ (R00209, EC 1.2.1.104). Catalysed by pyruvate dehydrogenase E1 component subunit alpha: 102716846, 102722954, 102708250; pyruvate dehydrogenase E1 component subunit beta: 102717415, 102703538, 102712383, 102719045; dihydrolipoyl dehydrogenase: 102712318, 102707264, 102708656; pyruvate dehydrogenase E2 component (dihydrolipoyllysine-residue acetyltransferase): 102716307, 102713554, 102699713, 102713977, 102721889, 102713292.
4) Enzyme N6-(dihydrolipoyl)lysine <=> Enzyme N6-(lipoyl)lysine. Enzyme N6-(dihydrolipoyl)lysine + NAD+ <=> Enzyme N6-(lipoyl)lysine + NADH + H+ (R07618, EC 1.8.1.4). Catalysed by dihydrolipoyl dehydrogenase: 102712318, 102707264, 102708656.

[Lipoic acid biosynthesis, plants and bacteria, octanoyl-ACP => dihydrolipoyl-E2/H (module M00881, complete in this genome)]
1) Octanoyl-[acp] => [Lipoyl-carrier protein E2]-N6-octanoyl-L-lysine. Octanoyl-[acp] + Lipoyl-carrier protein E2 <=> [Lipoyl-carrier protein E2]-N6-octanoyl-L-lysine + Acyl-carrier protein (R12427, EC 2.3.1.181). Catalysed by lipoyl(octanoyl) transferase: 102704026.
2) [Lipoyl-carrier protein E2]-N6-octanoyl-L-lysine => Enzyme N6-(dihydrolipoyl)lysine. [Lipoyl-carrier protein E2]-N6-octanoyl-L-lysine + [Fe-S] cluster scaffold protein carrying a [4Fe-4S]2+ cluster + 2 S-Adenosyl-L-methionine + 2 Reduced [2Fe-2S] ferredoxin + 8 H+ <=> Enzyme N6-(dihydrolipoyl)lysine + [Fe-S] cluster scaffold protein + 2 Hydrogen sulfide + 4 Fe2+ + 2 L-Methionine + 2 5'-Deoxyadenosine + 2 Oxidized [2Fe-2S] ferredoxin (R12423, EC 2.8.1.8). Catalysed by lipoyl synthase: 102702064, 102719869, 102716211.
3) From the substrate of step 1: Octanoyl-[acp] => [Glycine cleavage system H]-N6-octanoyl-L-lysine. Octanoyl-[acp] + Glycine cleavage system H <=> [Glycine cleavage system H]-N6-octanoyl-L-lysine + Acyl-carrier protein (R12428, EC 2.3.1.181). Catalysed by lipoyl(octanoyl) transferase: 102704026; lipoyl(octanoyl) transferase 2: 102712235.
4) [Glycine cleavage system H]-N6-octanoyl-L-lysine => Dihydrolipoylprotein. [Glycine cleavage system H]-N6-octanoyl-L-lysine + [Fe-S] cluster scaffold protein carrying a [4Fe-4S]2+ cluster + 2 S-Adenosyl-L-methionine + 2 Reduced [2Fe-2S] ferredoxin + 8 H+ <=> Dihydrolipoylprotein + [Fe-S] cluster scaffold protein + 2 Hydrogen sulfide + 4 Fe2+ + 2 L-Methionine + 2 5'-Deoxyadenosine + 2 Oxidized [2Fe-2S] ferredoxin (R12424, EC 2.8.1.8). Catalysed by lipoyl synthase: 102702064, 102719869, 102716211.

[Glycine cleavage system (module M00621, complete in this genome)]
1) Glycine + Lipoylprotein <=> [Protein]-S8-aminomethyldihydrolipoyllysine + CO2 (R03425, EC 1.4.4.2). Catalysed by glycine cleavage system P protein (glycine dehydrogenase): 102709219.
2) [Protein]-S8-aminomethyldihydrolipoyllysine + Tetrahydrofolate <=> Dihydrolipoylprotein + 5,10-Methylenetetrahydrofolate + Ammonia (R04125, EC 2.1.2.10). Catalysed by glycine cleavage system T protein (aminomethyltransferase): 102720602.
3) Dihydrolipoylprotein <=> Lipoylprotein. Dihydrolipoylprotein + NAD+ <=> Lipoylprotein + NADH + H+ (R03815, EC 1.8.1.4). Catalysed by dihydrolipoyl dehydrogenase: 102712318, 102707264, 102708656.
4) From the substrate of step 2: Glycine + Tetrahydrofolate => Ammonia + 5,10-Methylenetetrahydrofolate. Glycine + Tetrahydrofolate + NAD+ <=> 5,10-Methylenetetrahydrofolate + Ammonia + CO2 + NADH + H+ (R01221, EC 1.4.1.27). Catalysed by glycine cleavage system P protein (glycine dehydrogenase): 102709219; dihydrolipoyl dehydrogenase: 102712318, 102707264, 102708656; glycine cleavage system T protein (aminomethyltransferase): 102720602; glycine cleavage system H protein: 102703650, 102705353, 102702040.

[Further reactions]
- Links Enzyme N6-(dihydrolipoyl)lysine + 2-Methylpropanoyl-CoA and [Dihydrolipoyllysine-residue (2-methylpropanoyl)transferase] S-(2-methylpropanoyl)dihydrolipoyllysine. 2-Methylpropanoyl-CoA + Enzyme N6-(dihydrolipoyl)lysine <=> CoA + [Dihydrolipoyllysine-residue (2-methylpropanoyl)transferase] S-(2-methylpropanoyl)dihydrolipoyllysine (R02662, EC 2.3.1.168). Catalysed by 2-oxoisovalerate dehydrogenase E2 component (dihydrolipoyl transacylase): 102699738.
- Links Enzyme N6-(dihydrolipoyl)lysine + (S)-2-Methylbutanoyl-CoA and [Dihydrolipoyllysine-residue (2-methylpropanoyl)transferase] S-(2-methylbutanoyl)dihydrolipoyllysine. (S)-2-Methylbutanoyl-CoA + Enzyme N6-(dihydrolipoyl)lysine <=> CoA + [Dihydrolipoyllysine-residue (2-methylpropanoyl)transferase] S-(2-methylbutanoyl)dihydrolipoyllysine (R03174, EC 2.3.1.168). Catalysed by 2-oxoisovalerate dehydrogenase E2 component (dihydrolipoyl transacylase): 102699738.
- Links Enzyme N6-(dihydrolipoyl)lysine + 3-Methylbutanoyl-CoA and [Dihydrolipoyllysine-residue (2-methylpropanoyl)transferase] S-(3-methylbutanoyl)dihydrolipoyllysine. 3-Methylbutanoyl-CoA + Enzyme N6-(dihydrolipoyl)lysine <=> CoA + [Dihydrolipoyllysine-residue (2-methylpropanoyl)transferase] S-(3-methylbutanoyl)dihydrolipoyllysine (R04097, EC 2.3.1.168). Catalysed by 2-oxoisovalerate dehydrogenase E2 component (dihydrolipoyl transacylase): 102699738.
- 2-Oxoglutarate + Thiamin diphosphate => 3-Carboxy-1-hydroxypropyl-ThPP. 2-Oxoglutarate + Thiamin diphosphate <=> 3-Carboxy-1-hydroxypropyl-ThPP + CO2 (R00621, EC 1.2.4.2). Catalysed by 2-oxoglutarate dehydrogenase E1 component: 102704265, 102712073.
- 3-Carboxy-1-hydroxypropyl-ThPP + Enzyme N6-(lipoyl)lysine <=> [Dihydrolipoyllysine-residue succinyltransferase] S-succinyldihydrolipoyllysine + Thiamin diphosphate (R03316, EC 1.2.4.2). Catalysed by 2-oxoglutarate dehydrogenase E1 component: 102704265, 102712073.
- Links Thiamin diphosphate + 3-Methyl-2-oxobutanoic acid and 2-Methyl-1-hydroxypropyl-ThPP. 3-Methyl-2-oxobutanoic acid + Thiamin diphosphate <=> 2-Methyl-1-hydroxypropyl-ThPP + CO2 (R07599, EC 1.2.4.4). Catalysed by 2-oxoisovalerate dehydrogenase E1 component subunit alpha: 102700387; 2-oxoisovalerate dehydrogenase E1 component subunit beta: 102722510.
- Links 2-Methyl-1-hydroxypropyl-ThPP + Enzyme N6-(lipoyl)lysine and Thiamin diphosphate + [Dihydrolipoyllysine-residue (2-methylpropanoyl)transferase] S-(2-methylpropanoyl)dihydrolipoyllysine. 2-Methyl-1-hydroxypropyl-ThPP + Enzyme N6-(lipoyl)lysine <=> [Dihydrolipoyllysine-residue (2-methylpropanoyl)transferase] S-(2-methylpropanoyl)dihydrolipoyllysine + Thiamin diphosphate (R07600, EC 1.2.4.4). Catalysed by 2-oxoisovalerate dehydrogenase E1 component subunit alpha: 102700387; 2-oxoisovalerate dehydrogenase E1 component subunit beta: 102722510.
- Links Thiamin diphosphate + 4-Methyl-2-oxopentanoate and 3-Methyl-1-hydroxybutyl-ThPP. 4-Methyl-2-oxopentanoate + Thiamin diphosphate <=> 3-Methyl-1-hydroxybutyl-ThPP + CO2 (R07601, EC 1.2.4.4). Catalysed by 2-oxoisovalerate dehydrogenase E1 component subunit alpha: 102700387; 2-oxoisovalerate dehydrogenase E1 component subunit beta: 102722510.
- Links 3-Methyl-1-hydroxybutyl-ThPP + Enzyme N6-(lipoyl)lysine and Thiamin diphosphate + [Dihydrolipoyllysine-residue (2-methylpropanoyl)transferase] S-(3-methylbutanoyl)dihydrolipoyllysine. 3-Methyl-1-hydroxybutyl-ThPP + Enzyme N6-(lipoyl)lysine <=> [Dihydrolipoyllysine-residue (2-methylpropanoyl)transferase] S-(3-methylbutanoyl)dihydrolipoyllysine + Thiamin diphosphate (R07602, EC 1.2.4.4). Catalysed by 2-oxoisovalerate dehydrogenase E1 component subunit alpha: 102700387; 2-oxoisovalerate dehydrogenase E1 component subunit beta: 102722510.
- Links Thiamin diphosphate + (S)-3-Methyl-2-oxopentanoic acid and 2-Methyl-1-hydroxybutyl-ThPP. (S)-3-Methyl-2-oxopentanoic acid + Thiamin diphosphate <=> 2-Methyl-1-hydroxybutyl-ThPP + CO2 (R07603, EC 1.2.4.4). Catalysed by 2-oxoisovalerate dehydrogenase E1 component subunit alpha: 102700387; 2-oxoisovalerate dehydrogenase E1 component subunit beta: 102722510.
- Links 2-Methyl-1-hydroxybutyl-ThPP + Enzyme N6-(lipoyl)lysine and Thiamin diphosphate + [Dihydrolipoyllysine-residue (2-methylpropanoyl)transferase] S-(2-methylbutanoyl)dihydrolipoyllysine. 2-Methyl-1-hydroxybutyl-ThPP + Enzyme N6-(lipoyl)lysine <=> [Dihydrolipoyllysine-residue (2-methylpropanoyl)transferase] S-(2-methylbutanoyl)dihydrolipoyllysine + Thiamin diphosphate (R07604, EC 1.2.4.4). Catalysed by 2-oxoisovalerate dehydrogenase E1 component subunit alpha: 102700387; 2-oxoisovalerate dehydrogenase E1 component subunit beta: 102722510.
- [Dihydrolipoyllysine-residue succinyltransferase] S-glutaryldihydrolipoyllysine => Enzyme N6-(dihydrolipoyl)lysine + Glutaryl-CoA. Glutaryl-CoA + Enzyme N6-(dihydrolipoyl)lysine <=> CoA + [Dihydrolipoyllysine-residue succinyltransferase] S-glutaryldihydrolipoyllysine (R02571, EC 2.3.1.61). Catalysed by 2-oxoglutarate dehydrogenase E2 component (dihydrolipoamide succinyltransferase): 102707000, 102713181.
- [Dihydrolipoyllysine-residue succinyltransferase] S-succinyldihydrolipoyllysine => Succinyl-CoA + Enzyme N6-(dihydrolipoyl)lysine. Succinyl-CoA + Enzyme N6-(dihydrolipoyl)lysine <=> CoA + [Dihydrolipoyllysine-residue succinyltransferase] S-succinyldihydrolipoyllysine (R02570, EC 2.3.1.61). Catalysed by 2-oxoglutarate dehydrogenase E2 component (dihydrolipoamide succinyltransferase): 102707000, 102713181.

[Modules complete in this genome]
- Glycine cleavage system (M00621)
- Pyruvate oxidation, pyruvate => acetyl-CoA (M00307)
- Lipoic acid biosynthesis, plants and bacteria, octanoyl-ACP => dihydrolipoyl-E2/H (M00881)
- Lipoic acid biosynthesis, eukaryotes, octanoyl-ACP => dihydrolipoyl-H (M00882)
